L-serine biosynthesis in Heterobasidion irregulare TC 32-1

Class: Amino-acid biosynthesis. Proteins placed by automatic annotation (unreviewed entries).

Sub-pathway: L-serine from 3-phospho-D-glycerate
Step 2 of 3: phosphoserine transaminase (EC 2.6.1.52). Genes: HETIRDRAFT_44105 (W4KKW5)
  O-phospho-L-serine + 2-oxoglutarate = 3-phosphooxypyruvate + L-glutamate [RHEA:14329]
  4-(phosphooxy)-L-threonine + 2-oxoglutarate = (R)-3-hydroxy-2-oxo-4-phosphooxybutanoate + L-glutamate [RHEA:16573]
